Ribosome - Sulfuracidifex metallicus
KEGG pathway smet03010
Organism: Sulfuracidifex metallicus (Prokaryotes > Archaea > Thermoproteota > Sulfuracidifex)
Derived from the reference map by orthology, which does not show that the pathway is active here.
Class: Genetic Information Processing > Translation

Genes:
RQ359_000897: 16S ribosomal RNA [K01977]
RQ359_000898: 23S ribosomal RNA [K01980]
rrf (RQ359_002222): 5S ribosomal RNA [K01985]
rrf (RQ359_002275): 5S ribosomal RNA [K01985]
RQ359_000104: 30S ribosomal protein S3ae [K02984]
RQ359_000140: 30S ribosomal protein S4e [K02987]
RQ359_000430: 30S ribosomal protein S6e [K02991]
RQ359_002313: 30S ribosomal protein S8e [K02995]
RQ359_000062: 30S ribosomal protein S17e [K02962]
RQ359_000698: 30S ribosomal protein S19e [K02966]
RQ359_000408: 30S ribosomal protein S24e [K02974]
RQ359_000420: 30S ribosomal protein S25e [K02975]
RQ359_000619: 30S ribosomal protein S26e [K02976]
RQ359_000981: 30S ribosomal protein S27e [K02978]
RQ359_000409: 30S ribosomal protein S27ae [K02977]
RQ359_000019: 30S ribosomal protein S28e [K02979]
RQ359_000764: 30S ribosomal protein S30e [K02983]
rpsB (RQ359_002249): 30S ribosomal protein S2 [K02967]
RQ359_000134: 30S ribosomal protein S3 [K02982]
RQ359_002256: 30S ribosomal protein S4 [K02986]
RQ359_000148: 30S ribosomal protein S5 [K02988]
RQ359_000006: 30S ribosomal protein S7 [K02992]
RQ359_000143: 30S ribosomal protein S8 [K02994]
RQ359_002251: 30S ribosomal protein S9 [K02996]
rpsJ (RQ359_000004): 30S ribosomal protein S10 [K02946]
RQ359_002255: 30S ribosomal protein S11 [K02948]
RQ359_000008: 30S ribosomal protein S12 [K02950]
RQ359_002257: 30S ribosomal protein S13 [K02952]
RQ359_000142: 30S ribosomal protein S14 [K02954]
RQ359_000432: 30S ribosomal protein S15 [K02956]
RQ359_000137: 30S ribosomal protein S17 [K02961]
RQ359_000132: 30S ribosomal protein S19 [K02965]
rpl4p (RQ359_000129): 50S ribosomal protein L4 [K02930]
rpl7ae (RQ359_002271): 50S ribosomal protein L7Ae [K02936]
RQ359_000388: 50S ribosomal protein L16 [K02866]
RQ359_001831: ribosomal protein L13e [K02873]
RQ359_000448: 50S ribosomal protein L14e [K02875]
RQ359_000107: 50S ribosomal protein L15e [K02877]
RQ359_002253: 50S ribosomal protein L18e [K02883]
rpl18a (RQ359_000703): 50S ribosomal protein L18Ae [K02944]
RQ359_000146: 50S ribosomal protein L19e [K02885]
RQ359_000098: 50S ribosomal protein L21e [K02889]
RQ359_000018: 50S ribosomal protein L24e [K02896]
RQ359_000010: 50S ribosomal protein L30e [K02908]
RQ359_000701: 50S ribosomal protein L31e [K02910]
RQ359_000145: 50S ribosomal protein L32e [K02912]
RQ359_000154: 50S ribosomal protein L34e [K02915]
RQ359_000093: 50S ribosomal protein L37e [K02922]
RQ359_000116: 50S ribosomal protein L37ae [K02921]
RQ359_000700: 50S ribosomal protein L39e [K02924]
RQ359_002334: 50S ribosomal protein L40e [K02927]
RQ359_000980: 50S ribosomal protein L44e [K02929]
RQ359_000709: 50S ribosomal protein L1 [K02863]
RQ359_000131: 50S ribosomal protein L2 [K02886]
RQ359_000128: 50S ribosomal protein L3 [K02906]
RQ359_000141: 50S ribosomal protein L5 [K02931]
RQ359_000144: 50S ribosomal protein L6 [K02933]
RQ359_000710: 50S ribosomal protein L10 [K02864]
RQ359_000708: 50S ribosomal protein L11 [K02867]
rpl12p (RQ359_000711): 50S ribosomal protein P1 [K02869]
RQ359_002252: 50S ribosomal protein L13 [K02871]
RQ359_000138: 50S ribosomal protein L14 [K02874]
RQ359_000150: uL15 family ribosomal protein [K02876]
RQ359_000147: 50S ribosomal protein L18 [K02881]
RQ359_000133: 50S ribosomal protein L22 [K02890]
RQ359_000130: 50S ribosomal protein L23 [K02892]
rplX (RQ359_000139): 50S ribosomal protein L24 [K02895]
rpmC (RQ359_000135): 50S ribosomal protein L29 [K02904]
RQ359_000149: 50S ribosomal protein L30 [K02907]
